Ribosome - Hoeflea alexandrii
KEGG pathway hoax03010
Organism: Hoeflea alexandrii (Prokaryotes > Bacteria > Alphaproteobacteria > Hoeflea)
The steps and any description are KEGG's general ones. This genome's genes are matched to them by orthology.
Only part of this genome's gene assignments is listed here.
Class: Genetic Information Processing > Translation

[Genes]
  rplA (ABWH89_16680): 50S ribosomal protein L1 [K02863]
  rplJ (ABWH89_16675): large subunit ribosomal protein L10 [K02864]
  rplK (ABWH89_16685): large subunit ribosomal protein L11 [K02867]
  rplN (ABWH89_16570): large subunit ribosomal protein L14 [K02874]
  rplO (ABWH89_16525): large subunit ribosomal protein L15 [K02876]
  rplP (ABWH89_16585): large subunit ribosomal protein L16 [K02878]
  rplR (ABWH89_16540): large subunit ribosomal protein L18 [K02881]
  rplT (ABWH89_01990): large subunit ribosomal protein L20 [K02887]
  ABWH89_04355: 50S ribosomal protein L21 [K02888]
  rplV (ABWH89_16595): large subunit ribosomal protein L22 [K02890]
  rplX (ABWH89_16565): large subunit ribosomal protein L24 [K02895]
  ABWH89_08955: 50S ribosomal protein L25/general stress protein Ctc [K02897]
  rpmA (ABWH89_04350): large subunit ribosomal protein L27 [K02899]
  rpmB (ABWH89_05245): large subunit ribosomal protein L28 [K02902]
  rpmC (ABWH89_16580): large subunit ribosomal protein L29 [K02904]
  rplC (ABWH89_16620): large subunit ribosomal protein L3 [K02906]
  rpmD (ABWH89_16530): large subunit ribosomal protein L30 [K02907]
  rpmE (ABWH89_07740): large subunit ribosomal protein L31 [K02909]
  rpmG (ABWH89_17135): large subunit ribosomal protein L33 [K02913]
  rpmH (ABWH89_01115): large subunit ribosomal protein L34 [K02914]
  rpmI (ABWH89_01995): large subunit ribosomal protein L35 [K02916]
  ykgO (ABWH89_07655): large subunit ribosomal protein L36 [K02919]
  rplE (ABWH89_16560): large subunit ribosomal protein L5 [K02931]
  rplL (ABWH89_16670): large subunit ribosomal protein L7/L12 [K02935]
  rplI (ABWH89_17975): large subunit ribosomal protein L9 [K02939]
  rpsA (ABWH89_02175): small subunit ribosomal protein S1 [K02945]
  rpsK (ABWH89_16505): small subunit ribosomal protein S11 [K02948]
  rpsL (ABWH89_16645): small subunit ribosomal protein S12 [K02950]
  rpsM (ABWH89_16510): small subunit ribosomal protein S13 [K02952]
  rpsN (ABWH89_16555): small subunit ribosomal protein S14 [K02954]
  rpsP (ABWH89_03970): small subunit ribosomal protein S16 [K02959]
  rpsQ (ABWH89_16575): small subunit ribosomal protein S17 [K02961]
  rpsR (ABWH89_17965): small subunit ribosomal protein S18 [K02963]
  rpsS (ABWH89_16600): small subunit ribosomal protein S19 [K02965]
  rpsB (ABWH89_16095): small subunit ribosomal protein S2 [K02967]
  rpsU (ABWH89_07335): small subunit ribosomal protein S21 [K02970]
  rpsC (ABWH89_16590): small subunit ribosomal protein S3 [K02982]
  rpsD (ABWH89_13630): small subunit ribosomal protein S4 [K02986]
  rpsE (ABWH89_16535): small subunit ribosomal protein S5 [K02988]
  rpsF (ABWH89_17960): small subunit ribosomal protein S6 [K02990]
  rpsG (ABWH89_16640): small subunit ribosomal protein S7 [K02992]
  rpsH (ABWH89_16550): small subunit ribosomal protein S8 [K02994]
  rpsI (ABWH89_17270): small subunit ribosomal protein S9 [K02996]
